Organism: Coleophoma cylindrospora. Proteins placed by automatic annotation (unreviewed entries).

Sub-pathway: 4-aminobenzoate from chorismate
Step 1 of 2: aminodeoxychorismate synthase (EC 2.6.1.85). Genes: BP6252_01231 (A0A3D8SSA1)
  chorismate + L-glutamine = 4-amino-4-deoxychorismate + L-glutamate [RHEA:11672]

Sub-pathway: 7,8-dihydrofolate from 2-amino-4-hydroxy-6-hydroxymethyl-7,8-dihydropteridine diphosphate and 4-aminobenzoate
Step 1 of 2: dihydropteroate synthase (EC 2.5.1.15); 2-amino-4-hydroxy-6-hydroxymethyldihydropteridine diphosphokinase (EC 2.7.6.3); dihydroneopterin aldolase (EC 4.1.2.25). Genes: BP6252_13525 (A0A3D8Q9I1)
  (7,8-dihydropterin-6-yl)methyl diphosphate + 4-aminobenzoate = 7,8-dihydropteroate + diphosphate [RHEA:19949]
  6-hydroxymethyl-7,8-dihydropterin + ATP = (7,8-dihydropterin-6-yl)methyl diphosphate + AMP + H(+) [RHEA:11412]
  7,8-dihydroneopterin = 6-hydroxymethyl-7,8-dihydropterin + glycolaldehyde [RHEA:10540]

Not placed at a step:
Other members. Genes: BP6252_12683 (A0A3D8QCL8)

Pathway: tetrahydrofolate biosynthesis (cofactor biosynthesis) in Coleophoma cylindrospora.
